Pyruvate fermentation in Eisenbergiella massiliensis

Class: Fermentation. Proteins placed by automatic annotation (unreviewed entries).

Sub-pathway: formate from pyruvate
Step 1 of 1: formate C-acetyltransferase (EC 2.3.1.54). Genes: pflB (DXC51_09065, A0A3E3I6Q5)
  formate + acetyl-CoA = pyruvate + CoA [RHEA:11844]
